Protein homeostasis > proteolysis > metallopeptidase activities > M16 families > peptidase (Nardilysin-like)
Marchantia polymorpha, MapMan bin assignment (PLAZA 5.0)

Identifier: 19.4.5.4.2
Parent bin: Protein homeostasis > proteolysis > metallopeptidase activities > M16 families

Genes assigned to this bin (2):
- Mapoly0029s0118
- Mapoly0021s0007
